Organism: Triticum turgidum
Source: MapMan bin assignment (PLAZA 5.0)

Genes assigned to this bin (2):
- TRITD7Av1G095990
- TRITD7Bv1G064650

MapMan bin: Carbohydrate metabolism > starch metabolism > biosynthesis > ISA1-ISA2 isoamylase-type starch debranching complex > component ISA1
Identifier: 3.2.2.6.1
Parent bin: Carbohydrate metabolism > starch metabolism > biosynthesis > ISA1-ISA2 isoamylase-type starch debranching complex
